Aeromonas_bestiarum_S6_bc6_testmultiplegenomes (TheMEMOLab/SalmonMicrobialGenomeAtlas_SMGA): Valine, leucine and isoleucine biosynthesis
Organism: Aeromonas bestiarum
11 reactions and 14 genes.
The model file names no subsystems; reactions are grouped by the subsystem or pathway that their identifiers have in BiGG, VMH, KEGG or MetaCyc, so a group may be only a fragment of its pathway.

1. 2R 3S 3 methylmalate NAD plus oxidoreductase (R_rxn00735), EC 1.1.1.85
   CO2 + NADH + 2-Oxobutanoate ⇌ NAD+ + D-erythro-3-Methylmalate  (cytosol)
   Genes: Aeromonas_bestiarum_S6_bc6__testmultiplegenomes.RAST.CDS.2743

2. L Valine pyruvate aminotransferase (R_rxn00904), EC 2.6.1.66
   Pyruvate + L-Valine ⇌ L-Alanine + 3-Methyl-2-oxobutanoate  (cytosol)
   Genes: Aeromonas_bestiarum_S6_bc6__testmultiplegenomes.RAST.CDS.3668

3. acetyl CoA 3 methyl 2 oxobutanoate C acetyltransferase thioester hydrolysing carboxymethyl forming (R_rxn00902), EC 2.3.3.13, 4.1.3.12
   H2O + Acetyl-CoA + 3-Methyl-2-oxobutanoate → H+ + CoA + 3-Carboxy-3-hydroxy-4-methylpentanoate  (cytosol)
   Genes: Aeromonas_bestiarum_S6_bc6__testmultiplegenomes.RAST.CDS.711 or Aeromonas_bestiarum_S6_bc6__testmultiplegenomes.RAST.CDS.2742

4. 2 Isopropylmalate hydro lyase (R_rxn02789), EC 4.2.1.33
   3-Carboxy-3-hydroxy-4-methylpentanoate ⇌ H2O + 2-Isopropylmaleate  (cytosol)
   Genes: Aeromonas_bestiarum_S6_bc6__testmultiplegenomes.RAST.CDS.2745 or (Aeromonas_bestiarum_S6_bc6__testmultiplegenomes.RAST.CDS.2745 and Aeromonas_bestiarum_S6_bc6__testmultiplegenomes.RAST.CDS.2744) or Aeromonas_bestiarum_S6_bc6__testmultiplegenomes.RAST.CDS.2744

5. 3 Isopropylmalate hydro lyase (R_rxn02811), EC 4.2.1.33
   3-Carboxy-2-hydroxy-4-methylpentanoate ⇌ H2O + 2-Isopropylmaleate  (cytosol)
   Genes: Aeromonas_bestiarum_S6_bc6__testmultiplegenomes.RAST.CDS.2745 or (Aeromonas_bestiarum_S6_bc6__testmultiplegenomes.RAST.CDS.2744 and Aeromonas_bestiarum_S6_bc6__testmultiplegenomes.RAST.CDS.2745) or Aeromonas_bestiarum_S6_bc6__testmultiplegenomes.RAST.CDS.2744

6. 3 Isopropylmalate NAD plus oxidoreductase (R_rxn03062), EC 1.1.1.85
   NAD+ + 3-Carboxy-2-hydroxy-4-methylpentanoate ⇌ H+ + NADH + 3-Carboxy-4-methyl-2-oxopentanoate  (cytosol)
   Genes: Aeromonas_bestiarum_S6_bc6__testmultiplegenomes.RAST.CDS.2743

7. R01652 (R_rxn01208)
   H+ + 3-Carboxy-4-methyl-2-oxopentanoate → CO2 + 4-Methyl-2-oxopentanoate  (cytosol)
   Genes: unknown gene

8. 2 3 Dihydroxy 3 methylbutanoate NADP plus oxidoreductase isomerizing (R_rxn03068), EC 1.1.1.86
   NADP+ + (R)-2,3-Dihydroxy-3-methylbutanoate ⇌ H+ + NADPH + 2-Oxo-3-hydroxyisovalerate  (cytosol)
   Genes: Aeromonas_bestiarum_S6_bc6__testmultiplegenomes.RAST.CDS.3722

9. 2 3 Dihydroxy 3 methylpentanoate NADP plus oxidoreductase isomerizing (R_rxn03435), EC 1.1.1.86
   NADP+ + (R)-2,3-Dihydroxy-3-methylpentanoate ⇌ H+ + NADPH + (R)-3-Hydroxy-3-methyl-2-oxopentanoate  (cytosol)
   Genes: Aeromonas_bestiarum_S6_bc6__testmultiplegenomes.RAST.CDS.3722

10. 2 3 Dihydroxy 3 methylpentanoate hydro lyase (R_rxn03437), EC 4.2.1.9
   (R)-2,3-Dihydroxy-3-methylpentanoate → H2O + (S)-3-Methyl-2-oxopentanoate  (cytosol)
   Genes: Aeromonas_bestiarum_S6_bc6__testmultiplegenomes.RAST.CDS.3505

11. pyruvate 2 oxobutanoate acetaldehydetransferase decarboxylating (R_rxn08043), EC 2.2.1.6
   H+ + Pyruvate + 2-Oxobutanoate → CO2 + (S)-2-Aceto-2-hydroxybutanoate  (cytosol)
   Genes: (Aeromonas_bestiarum_S6_bc6__testmultiplegenomes.RAST.CDS.72 or Aeromonas_bestiarum_S6_bc6__testmultiplegenomes.RAST.CDS.71) or (Aeromonas_bestiarum_S6_bc6__testmultiplegenomes.RAST.CDS.2736 or Aeromonas_bestiarum_S6_bc6__testmultiplegenomes.RAST.CDS.3508) or (Aeromonas_bestiarum_S6_bc6__testmultiplegenomes.RAST.CDS.2735 or Aeromonas_bestiarum_S6_bc6__testmultiplegenomes.RAST.CDS.3507)